# Coenzyme metabolism > iron-sulfur cluster assembly machinery > cytosolic CIA system > transfer phase > assembly factor (CIA1)

Organism: Oryza sativa ssp. indica
Source: MapMan bin assignment (PLAZA 5.0)

Genes assigned to this bin (1):
- OsR498G0713894700.01

Identifier: 7.11.3.2.1
Parent bin: Coenzyme metabolism > iron-sulfur cluster assembly machinery > cytosolic CIA system > transfer phase
